EMBL GEMs Streptomyces nodosus ATCC 14899: Lysine metabolism
Organism: Streptomyces nodosus ATCC 14899
6 reactions and 6 genes.
The model file names no subsystems; reactions are grouped by the subsystem or pathway that their identifiers have in BiGG, VMH, KEGG or MetaCyc, so a group may be only a fragment of its pathway.

reaction | equation | compartment | EC | gene rule | PMID
Lysine oxygenase | L-Lysine + O2 -> CO2 + H+ + H2O + 5-Aminopentanamide | cytosol | 1.13.12.2 | CP978_RS06845 | -
APENTAMAH | H2O + 5-Aminopentanamide -> 5-Aminopentanoate + Ammonia | cytosol | 3.5.1.30 | CP978_RS06850 | -
5-aminopentanoate:2-oxoglutarate aminotransferase | 2-Oxoglutarate + 5-Aminopentanoate <-> L-Glutamate + 5-Oxopentanoate | cytosol | 2.6.1.48 | CP978_RS18410 | -
Glutarate-semialdehyde:NAD+ oxidoreductase | H2O + NAD+ + 5-Oxopentanoate -> 2 H+ + NADH + Glutarate | cytosol | 1.2.1.20 | CP978_RS19525 or WP_079161939.1 | -
Glutaryl-CoA synthetase | ATP + CoA + Glutarate -> ADP + Phosphate + Glutaryl-CoA | cytosol | 6.2.1.6 | - | -
Glutaryl-CoA dehydrogenase (citosol) | FAD + H+ + Glutaryl-CoA -> Crotonoyl-CoA + CO2 + FADH2 | cytosol | 1.3.99.7 | CP978_RS03650 | -